Gluconeogenesis in Campylobacter corcagiensis

Class: Carbohydrate biosynthesis. Proteins placed by automatic annotation (unreviewed entries).

Member: triose-phosphate isomerase (EC 5.3.1.1). Genes: IMC76_02170 (A0A7M1LGC0)
  D-glyceraldehyde 3-phosphate = dihydroxyacetone phosphate [RHEA:18585]
Member: phosphoenolpyruvate carboxykinase (ATP) (EC 4.1.1.49). Genes: pckA (IMC76_01045, A0A7M1LHP2)
  oxaloacetate + ATP = phosphoenolpyruvate + ADP + CO2 [RHEA:18617]
